Organism: Vibrio casei. Proteins placed by automatic annotation (unreviewed entries).

Member: D-alanine--D-alanine ligase (EC 6.3.2.4). Genes: ddl (CIK83_12235, A0A368LHK2)
  2 D-alanine + ATP = D-alanyl-D-alanine + ADP + phosphate + H(+) [RHEA:11224]
Member: UDP-N-acetylmuramate dehydrogenase (EC 1.3.1.98). Genes: murB (CIK83_18240, A0A368LFF5)
  UDP-N-acetyl-alpha-D-muramate + NADP(+) = UDP-N-acetyl-3-O-(1-carboxyvinyl)-alpha-D-glucosamine + NADPH + H(+) [RHEA:12248]
Member: glutamate racemase (EC 5.1.1.3). Genes: murI (CIK83_00030, A0A368LJQ9)
  L-glutamate = D-glutamate [RHEA:12813]
Member: UDP-N-acetylmuramoyl-L-alanine--D-glutamate ligase (EC 6.3.2.9). Genes: murD (CIK83_02060, A0A368LKU6)
  UDP-N-acetyl-alpha-D-muramoyl-L-alanine + D-glutamate + ATP = UDP-N-acetyl-alpha-D-muramoyl-L-alanyl-D-glutamate + ADP + phosphate + H(+) [RHEA:16429]
Member: UDP-N-acetylglucosamine 1-carboxyvinyltransferase (EC 2.5.1.7). Genes: murA (CIK83_09855, A0A368LPM9)
  phosphoenolpyruvate + UDP-N-acetyl-alpha-D-glucosamine = UDP-N-acetyl-3-O-(1-carboxyvinyl)-alpha-D-glucosamine + phosphate [RHEA:18681]
Member: UDP-N-acetylmuramate--L-alanine ligase (EC 6.3.2.8). Genes: murC (CIK83_02075, A0A368LKR9)
  UDP-N-acetyl-alpha-D-muramate + L-alanine + ATP = UDP-N-acetyl-alpha-D-muramoyl-L-alanine + ADP + phosphate + H(+) [RHEA:23372]
Member: UDP-N-acetylmuramoyl-L-alanyl-D-glutamate--2,6-diaminopimelate ligase (EC 6.3.2.13). Genes: murE (CIK83_02045, A0A368LKR1)
  UDP-N-acetyl-alpha-D-muramoyl-L-alanyl-D-glutamate + meso-2,6-diaminopimelate + ATP = UDP-N-acetyl-alpha-D-muramoyl-L-alanyl-gamma-D-glutamyl-meso-2,6-diaminopimelate + ADP + phosphate + H(+) [RHEA:23676]
Member: peptidoglycan glycosyltransferase (EC 2.4.99.28). Genes: CIK83_01260 (A0A368LKM8), mrdB (CIK83_08865, A0A368LPD2), mtgA (CIK83_09130, A0A368LPR5), ftsW (CIK83_02065, A0A368LQ52), mrcB (CIK83_02245, A0A368LQ87)
  [GlcNAc-(1->4)-Mur2Ac(oyl-L-Ala-gamma-D-Glu-L-Lys-D-Ala-D-Ala)](n)-di-trans,octa-cis-undecaprenyl diphosphate + beta-D-GlcNAc-(1->4)-Mur2Ac(oyl-L-Ala-gamma-D-Glu-L-Lys-D-Ala-D-Ala)-di-trans,octa-cis-undecaprenyl diphosphate = [GlcNAc-(1->4)-Mur2Ac(oyl-L-Ala-gamma-D-Glu-L-Lys-D-Ala-D-Ala)](n+1)-di-trans,octa-cis-undecaprenyl diphosphate + di-trans,octa-cis-undecaprenyl diphosphate + H(+) [RHEA:23708]
Member: UDP-N-acetylmuramoyl-tripeptide--D-alanyl-D-alanine ligase (EC 6.3.2.10). Genes: murF (CIK83_02050, A0A368LKR6)
  D-alanyl-D-alanine + UDP-N-acetyl-alpha-D-muramoyl-L-alanyl-gamma-D-glutamyl-meso-2,6-diaminopimelate + ATP = UDP-N-acetyl-alpha-D-muramoyl-L-alanyl-gamma-D-glutamyl-meso-2,6-diaminopimeloyl-D-alanyl-D-alanine + ADP + phosphate + H(+) [RHEA:28374]
Member: phospho-N-acetylmuramoyl-pentapeptide-transferase (EC 2.7.8.13). Genes: mraY (CIK83_02055, A0A368LKY2)
  UDP-N-acetyl-alpha-D-muramoyl-L-alanyl-gamma-D-glutamyl-meso-2,6-diaminopimeloyl-D-alanyl-D-alanine + di-trans,octa-cis-undecaprenyl phosphate = di-trans,octa-cis-undecaprenyl diphospho-N-acetyl-alpha-D-muramoyl-L-alanyl-D-glutamyl-meso-2,6-diaminopimeloyl-D-alanyl-D-alanine + UMP [RHEA:28386]
Member: undecaprenyldiphospho-muramoylpentapeptide beta-N-acetylglucosaminyltransferase (EC 2.4.1.227). Genes: murG (CIK83_02070, A0A368LLU4)
  di-trans,octa-cis-undecaprenyl diphospho-N-acetyl-alpha-D-muramoyl-L-alanyl-D-glutamyl-meso-2,6-diaminopimeloyl-D-alanyl-D-alanine + UDP-N-acetyl-alpha-D-glucosamine = di-trans,octa-cis-undecaprenyl diphospho-[N-acetyl-alpha-D-glucosaminyl-(1->4)]-N-acetyl-alpha-D-muramoyl-L-alanyl-D-glutamyl-meso-2,6-diaminopimeloyl-D-alanyl-D-alanine + UDP + H(+) [RHEA:31227]
Other members. Genes: mviN (CIK83_02600, A0A368LM49), CIK83_08875 (A0A368LP64), mrdA (CIK83_08860, A0A368LPA1), ftsI (CIK83_02040, A0A368LQ13)

Pathway: peptidoglycan biosynthesis (cell wall biogenesis) in Vibrio casei.
